Organism: Gulbenkiania mobilis. Proteins placed by automatic annotation (unreviewed entries).

Sub-pathway: D-glycero-alpha-D-manno-heptose 7-phosphate and D-glycero-beta-D-manno-heptose 7-phosphate from sedoheptulose 7-phosphate
Step 1 of 1: D-sedoheptulose-7-phosphate isomerase (EC 5.3.1.28). Genes: gmhA (Ga0061063_0780, A0A0K6GTP4)
  2 D-sedoheptulose 7-phosphate = D-glycero-alpha-D-manno-heptose 7-phosphate + D-glycero-beta-D-manno-heptose 7-phosphate [RHEA:27489]

Pathway: D-glycero-D-manno-heptose 7-phosphate biosynthesis (carbohydrate biosynthesis) in Gulbenkiania mobilis.
